A KEGG organism pathway
Organism: Neisseria animalis (Prokaryotes > Bacteria > Betaproteobacteria > Neisseria)
Derived from the reference map by orthology, which does not show that the pathway is active here.

Interactions and regulation (reference wiring, genes placed by orthology)
  Key: -> activation, -| inhibition, => induced expression, =| repressed expression, --- binding, -+- dissociation, ..> indirect effect, -/- lost interaction, ... state change.
  D0T90_04245 [oprD] -> beta-Lactam antibiotics
  beta-Lactam antibiotics -| D0T90_07040 [mrcA]; mrdA; D0T90_03690 [ftsI]; the complex of D0T90_07630 [acrB] + D0T90_07625 [acrA] + D0T90_07635 [oprM]
  beta-Lactam antibiotics -> D0T90_03725 [ampG] (indirect effect)
  D0T90_03725 [ampG] -> D0T90_07130 [nagZ] (indirect effect)
  D0T90_03355 [porB]/D0T90_06430 [porB]/D0T90_10050 [porB] -> beta-Lactam antibiotics

Genes
  D0T90_04245: outer membrane porin, OprD family [K18093; EC 3.4.21.-]
  D0T90_03355: porin [K18133]
  D0T90_06430: porin [K18133]
  D0T90_10050: porin [K18133]
  D0T90_03725: MFS transporter [K08218]
  D0T90_07130: beta-N-acetylhexosaminidase [K01207; EC 3.2.1.52]
  D0T90_07625: efflux RND transporter periplasmic adaptor subunit [K03585]
  D0T90_07630: efflux RND transporter permease subunit [K18138]
  D0T90_07635: efflux transporter outer membrane subunit [K18139]
  D0T90_07040: penicillin-binding protein 1A [K05366; EC 2.4.99.28, 3.4.16.4]
  mrdA (D0T90_07510): penicillin-binding protein 2 [K05515; EC 3.4.16.4]
  D0T90_03690: penicillin-binding protein 2 [K03587; EC 3.4.16.4]

The pathway described above: beta-Lactam resistance - Neisseria animalis
KEGG pathway naq01501
Class: Human Diseases > Drug resistance: antimicrobial

The beta-lactam antibiotics are the most widely used group of antibiotics, which exert their effect by interfering with the structural crosslinking of peptidoglycans in bacterial cell walls. Over the past decades, a rapid increase in the number of beta-lactam-resistant clinical isolates is observed. Bacterial resistance to beta-lactam antibiotics can be achieved by any of the following strategies: producing inactivating enzymes called beta-lactamases, altering the beta-lactam targets of penicillin-binding proteins (PBPs), reducing transport of beta-lactams into the periplasmic space via changes in porins, and using the mechanisms for exclusion of beta-lactams by way of efflux pumps. Resistance may result from intrinsic properties of organisms, through gene mutations, and through plasmid- and transposon-specified genes.
